A KEGG organism pathway
Organism: Notechis scutatus (mainland tiger snake) (Eukaryotes > Animals > Reptiles > Squamata)
Projected from a reference pathway through KEGG orthologs, so not all of it need apply to this organism.

Reaction sequence 1:
(1) Palmitoyl-CoA => 3-Dehydrosphinganine. Palmitoyl-CoA + L-Serine <=> 3-Dehydrosphinganine + CoA + CO2 (R01281, EC 2.3.1.50). Catalysed by serine palmitoyltransferase: SPTLC2 (113410014), SPTLC3 (113412721), SPTLC1 (113416238).
(2) 3-Dehydrosphinganine => Sphinganine. Sphinganine + NADP+ <=> 3-Dehydrosphinganine + NADPH + H+ (R02978, EC 1.1.1.102). Catalysed by 3-dehydrosphinganine reductase: KDSR (113417135).
(3) Sphinganine => Dihydroceramide. Acyl-CoA + Sphinganine <=> CoA + Dihydroceramide (R06517, EC 2.3.1.291, 2.3.1.297, 2.3.1.298, 2.3.1.299). Catalysed by sphingoid base N-stearoyltransferase: CERS1 (113425467); sphingoid base N-palmitoyltransferase: CERS5 (113420170), CERS6 (113423598); very-long-chain ceramide synthase: 113427018, 113427019, CERS4 (113428976), CERS2 (113429917); very-long-chain ceramide synthase / ultra-long-chain ceramide synthase: CERS3 (113415553).
(4) Dihydroceramide => N-Acylsphingosine. Dihydroceramide + 2 Ferrocytochrome b5 + Oxygen + 2 H+ <=> N-Acylsphingosine + 2 Ferricytochrome b5 + 2 H2O (R06519, EC 1.14.19.17). Catalysed by sphingolipid 4-desaturase/C4-monooxygenase: DEGS2 (113420355), DEGS1 (113421693).
(5) N-Acylsphingosine => Sphingosine. N-Acylsphingosine + H2O <=> Fatty acid + Sphingosine (R01494, EC 3.5.1.23). Catalysed by alkaline ceramidase: ACER2 (113420390); acid ceramidase: ASAH1 (113411838); neutral ceramidase: ASAH2 (113414019).

Reaction sequence 2:
(1) N-Acylsphingosine => Glucosylceramide. UDP-glucose + N-Acylsphingosine <=> UDP + Glucosylceramide (R01497, EC 2.4.1.80). Catalysed by ceramide glucosyltransferase: UGCG (113415073).
(2) Glucosylceramide => Lactosylceramide. Glucosylceramide + UDP-alpha-D-galactose <=> Lactosylceramide + UDP (R03354, EC 2.4.1.274). Catalysed by beta-1,4-galactosyltransferase 6: B4GALT6 (113413777); beta-1,4-galactosyltransferase 5: B4GALT5 (113410424).

Reaction sequence 3:
(1) Sphingosine => Sphingosine 1-phosphate. Sphingosine + ATP <=> Sphingosine 1-phosphate + ADP (R01926, EC 2.7.1.91). Catalysed by sphingosine kinase: SPHK1 (113411945), SPHK2 (113421818).
(2) Sphingosine 1-phosphate => Ethanolamine phosphate. Sphingosine 1-phosphate <=> Ethanolamine phosphate + Hexadecenal (R06516, EC 4.1.2.27). Catalysed by sphinganine-1-phosphate aldolase: SGPL1 (113421036).

Reaction sequence 4:
(1) N-Acylsphingosine => Galactosylceramide. UDP-alpha-D-galactose + N-Acylsphingosine <=> UDP + Galactosylceramide (R01500, EC 2.4.1.47). Catalysed by ceramide galactosyltransferase: UGT8 (113412800).
(2) Galactosylceramide => Sulfatide. 3'-Phosphoadenylyl sulfate + Galactosylceramide <=> Adenosine 3',5'-bisphosphate + Sulfatide (R04017, EC 2.8.2.11). Catalysed by galactosylceramide sulfotransferase: GAL3ST1 (113427922).
(3) New starting compound: 1-Alkyl-2-acylglycerol => Galactosyl-1-alkyl-2-acylglycerol. 1-Alkyl-2-acylglycerol + UDP-alpha-D-galactose <=> Galactosyl-1-alkyl-2-acylglycerol + UDP (R10804, EC 2.4.1.47). Catalysed by ceramide galactosyltransferase: UGT8.
(4) Galactosyl-1-alkyl-2-acylglycerol => Seminolipid. 3'-Phosphoadenylyl sulfate + Galactosyl-1-alkyl-2-acylglycerol <=> Adenosine 3',5'-bisphosphate + Seminolipid (R10805, EC 2.8.2.11). Catalysed by galactosylceramide sulfotransferase: GAL3ST1.

Further reactions:
- Dihydroceramide => Sphinganine. Dihydroceramide + H2O <=> Fatty acid + Sphinganine (R06518, EC 3.5.1.23). Catalysed by dihydroceramidase: ACER3 (113428094); acid ceramidase: ASAH1; neutral ceramidase: ASAH2.
- Sphinganine => Sphinganine 1-phosphate. ATP + Sphinganine <=> ADP + Sphinganine 1-phosphate (R02976, EC 2.7.1.91). Catalysed by sphingosine kinase: SPHK1, SPHK2.
- Sphinganine 1-phosphate => Ethanolamine phosphate. Sphinganine 1-phosphate <=> Ethanolamine phosphate + Hexadecanal (R02464, EC 4.1.2.27). Catalysed by sphinganine-1-phosphate aldolase: SGPL1.
- Sphinganine 1-phosphate => Sphinganine. Sphinganine 1-phosphate + H2O <=> Sphinganine + Orthophosphate (R06520, EC 3.1.3.4). Catalysed by phospholipid phosphatase: PLPP3 (113411057), PLPP1 (113413895), 113421537; sphingosine-1-phosphate phosphatase 1: SGPP1 (113413686); sphingosine-1-phosphate phosphotase 2: SGPP2 (113409868).
- Phytoceramide => Phytosphingosine. Phytoceramide + H2O <=> Fatty acid + Phytosphingosine (R06528, EC 3.5.1.23). Catalysed by acid ceramidase: ASAH1; neutral ceramidase: ASAH2.
- N-Acylsphingosine => Ceramide 1-phosphate. ATP + N-Acylsphingosine <=> ADP + Ceramide 1-phosphate (R01495, EC 2.7.1.138). Catalysed by ceramide kinase: 113417667, CERK (113418655).
- Ceramide 1-phosphate => N-Acylsphingosine. Ceramide 1-phosphate + H2O <=> N-Acylsphingosine + Orthophosphate (R06522, EC 3.1.3.4). Catalysed by phospholipid phosphatase: PLPP3, PLPP1, 113421537; sphingosine-1-phosphate phosphatase 1: SGPP1; sphingosine-1-phosphate phosphotase 2: SGPP2.
- Galactosylceramide => N-Acylsphingosine. Galactosylceramide + H2O <=> D-Galactose + N-Acylsphingosine (R03617, EC 3.2.1.46). Catalysed by galactosylceramidase: GALC (113419651).
- Sphingomyelin => N-Acylsphingosine. Sphingomyelin + H2O <=> N-Acylsphingosine + Choline phosphate (R02541, EC 3.1.4.12). Catalysed by sphingomyelin phosphodiesterase: SMPD1 (113426074); sphingomyelin phosphodiesterase 2: 113418789, SMPD2 (113418968); sphingomyelin phosphodiesterase 3: SMPD5 (113425137), SMPD3 (113426021); sphingomyelin phosphodiesterase 4: SMPD4 (113422155); ectonucleotide pyrophosphatase/phosphodiesterase family member 7: ENPP7 (113411904), 113424887.
- N-Acylsphingosine <=> Sphingomyelin. N-Acylsphingosine + Phosphatidylcholine <=> Sphingomyelin + 1,2-Diacyl-sn-glycerol (R08969, EC 2.7.8.27). Catalysed by sphingomyelin synthase / ceramide phosphoethanolamine synthase / phosphatidylethanolamine phospholipase C: SGMS2 (113412823), SGMS1 (113420270).
- N-Acylsphingosine => Ceramide phosphoethanolamine. Phosphatidylethanolamine + N-Acylsphingosine <=> Ceramide phosphoethanolamine + 1,2-Diacyl-sn-glycerol (R13541, EC 2.7.8.48). Catalysed by sphingomyelin synthase / ceramide phosphoethanolamine synthase / phosphatidylethanolamine phospholipase C: SGMS2, SGMS1; ceramide phosphoethanolamine synthase / phosphatidylethanolamine phospholipase C: SAMD8 (113416371).
- Digalactosylceramide => Galactosylceramide. Digalactosylceramide + H2O <=> Galactosylceramide + D-Galactose (R04019, EC 3.2.1.22). Catalysed by alpha-galactosidase: GLA (113416715).
- Sulfatide => Galactosylceramide. Sulfatide + H2O <=> Galactosylceramide + Sulfate (R04856, EC 3.1.6.8). Catalysed by arylsulfatase A: ARSA (113427773).
- Digalactosylceramide => Digalactosylceramide sulfate. 3'-Phosphoadenylyl sulfate + Digalactosylceramide <=> Adenosine 3',5'-bisphosphate + Digalactosylceramide sulfate (R05105, EC 2.8.2.11). Catalysed by galactosylceramide sulfotransferase: GAL3ST1.
- Sphingosine => N-Acylsphingosine. Acyl-CoA + Sphingosine <=> CoA + N-Acylsphingosine (R01496, EC 2.3.1.291, 2.3.1.297, 2.3.1.298, 2.3.1.299). Catalysed by sphingoid base N-stearoyltransferase: CERS1; sphingoid base N-palmitoyltransferase: CERS5, CERS6; very-long-chain ceramide synthase: 113427018, 113427019, CERS4, CERS2; very-long-chain ceramide synthase / ultra-long-chain ceramide synthase: CERS3.
- Sphingosine => Psychosine. UDP-alpha-D-galactose + Sphingosine <=> UDP + Psychosine (R01928, EC 2.4.1.47). Catalysed by ceramide galactosyltransferase: UGT8.
- Psychosine => Sphingosine. Psychosine + H2O <=> D-Galactose + Sphingosine (R13179, EC 3.2.1.46). Catalysed by galactosylceramidase: GALC.
- Glucosylceramide => N-Acylsphingosine. Glucosylceramide + H2O <=> D-Glucose + N-Acylsphingosine (R01498, EC 3.2.1.45). Catalysed by glucosylceramidase: GBA1 (113428214), 113431250; non-lysosomal glucosylceramidase: GBA2 (113423506).
- Lactosylceramide => Glucosylceramide. Lactosylceramide + H2O <=> Glucosylceramide + D-Galactose (R03355, EC 3.2.1.23). Catalysed by beta-galactosidase: GLB1 (113419190).
- Lactosylceramide => Lactosylceramide sulfate. 3'-Phosphoadenylyl sulfate + Lactosylceramide <=> Adenosine 3',5'-bisphosphate + Lactosylceramide sulfate (R12960, EC 2.8.2.11). Catalysed by galactosylceramide sulfotransferase: GAL3ST1.
- Lactosylceramide sulfate => Lactosylceramide. Lactosylceramide sulfate + H2O <=> Lactosylceramide + Sulfate (R12961, EC 3.1.6.8). Catalysed by arylsulfatase A: ARSA.
- Lactosylceramide sulfate => Gangliotriaosylceramide-II3 sulfate. UDP-N-acetyl-D-galactosamine + Lactosylceramide sulfate <=> UDP + Gangliotriaosylceramide-II3 sulfate (R12962, EC 2.4.1.92). Catalysed by (N-Acetylneuraminyl)-galactosylglucosylceramide N-acetylgalactosaminyltransferase: B4GALNT1 (113416181).
- Gangliotriaosylceramide-II3 sulfate => Lactosylceramide sulfate. Gangliotriaosylceramide-II3 sulfate + H2O <=> Lactosylceramide sulfate + N-Acetyl-D-galactosamine (R12963, EC 3.2.1.52). Catalysed by hexosaminidase: HEXB (113413876), HEXA (113425335).
- Sphingosine 1-phosphate => Sphingosine. Sphingosine 1-phosphate + H2O <=> Sphingosine + Orthophosphate (R06521, EC 3.1.3.4). Catalysed by phospholipid phosphatase: PLPP3, PLPP1, 113421537; sphingosine-1-phosphate phosphatase 1: SGPP1; sphingosine-1-phosphate phosphotase 2: SGPP2.
- GM4 => Galactosylceramide. Galactosylceramide + N-Acetylneuraminate <=> GM4 + H2O (R04018, EC 3.2.1.18). Catalysed by sialidase-1: NEU1 (113424953); sialidase-2/3/4: 113429136, 113430673, NEU4 (113431129).
- Globoside => alpha-D-Galactosyl-(1->4)-beta-D-galactosyl-(1->4)-beta-D-glucosyl-(1<->1)-ceramide. alpha-D-Galactosyl-(1->4)-beta-D-galactosyl-(1->4)-beta-D-glucosyl-(1<->1)-ceramide + N-Acetyl-D-galactosamine <=> Globoside + H2O (R04184, EC 3.2.1.52). Catalysed by hexosaminidase: HEXB, HEXA.
- alpha-D-Galactosyl-(1->4)-beta-D-galactosyl-(1->4)-beta-D-glucosyl-(1<->1)-ceramide => Lactosylceramide. alpha-D-Galactosyl-(1->4)-beta-D-galactosyl-(1->4)-beta-D-glucosyl-(1<->1)-ceramide + H2O <=> D-Galactose + Lactosylceramide (R03618, EC 3.2.1.22). Catalysed by alpha-galactosidase: GLA.
- D-Galactosyl-N-acetyl-D-galactosaminyl-(N-acetylneuraminyl)-D-galactosyl-D-glucosylceramide => N-Acetyl-D-galactosaminyl-(N-acetylneuraminyl)-D-galactosyl-D-glucosylceramide. D-Galactosyl-N-acetyl-D-galactosaminyl-(N-acetylneuraminyl)-D-galactosyl-D-glucosylceramide + H2O <=> N-Acetyl-D-galactosaminyl-(N-acetylneuraminyl)-D-galactosyl-D-glucosylceramide + D-Galactose (R04633, EC 3.2.1.23). Catalysed by beta-galactosidase: GLB1.
- N-Acetyl-D-galactosaminyl-(N-acetylneuraminyl)-D-galactosyl-D-glucosylceramide => GM3. N-Acetyl-D-galactosaminyl-(N-acetylneuraminyl)-D-galactosyl-D-glucosylceramide + H2O <=> GM3 + N-Acetyl-D-galactosamine (R04586, EC 3.2.1.52). Catalysed by hexosaminidase: HEXB, HEXA.
- GM3 => Lactosylceramide. Lactosylceramide + N-Acetylneuraminate <=> GM3 + H2O (R03491, EC 3.2.1.18). Catalysed by sialidase-1: NEU1; sialidase-2/3/4: 113429136, 113430673, NEU4.
- GA1 => GA2. GA1 + H2O <=> GA2 + D-Galactose (R05112, EC 3.2.1.23). Catalysed by beta-galactosidase: GLB1.
- GA2 => Lactosylceramide. GA2 + H2O <=> Lactosylceramide + N-Acetyl-D-galactosamine (R03492, EC 3.2.1.52). Catalysed by hexosaminidase: HEXB, HEXA.
- D-Glucosylsphingosine => Sphingosine. D-Glucosylsphingosine + H2O <=> D-Glucose + Sphingosine (R13178, EC 3.2.1.45). Catalysed by glucosylceramidase: GBA1, 113431250; non-lysosomal glucosylceramidase: GBA2.

Other genes on the map:
- 113415425: prosaposin-like [K12382]
- GM2A (113424354): ganglioside GM2 activator [K12383]

The pathway described above: Sphingolipid metabolism - Notechis scutatus (mainland tiger snake)
KEGG pathway nss00600
Class: Metabolism > Lipid metabolism

Modules complete in this genome:
- Lactosylceramide biosynthesis (M00066)
- Sphingosine biosynthesis (M00099)
- Sphingosine degradation (M00100)
- Sulfoglycolipids biosynthesis, ceramide/1-alkyl-2-acylglycerol => sulfatide/seminolipid (M00067)
- Ceramide biosynthesis (M00094)
